Organism: Streptomyces zagrosensis. Proteins placed by automatic annotation (unreviewed entries).

Sub-pathway: L-kynurenine from L-tryptophan
Step 1 of 2: tryptophan 2,3-dioxygenase (EC 1.13.11.11). Genes: kynA (FHS42_000855, A0A7W9Q560)
  L-tryptophan + O2 = N-formyl-L-kynurenine [RHEA:24536]

Pathway: L-tryptophan degradation via kynurenine pathway (amino-acid degradation) in Streptomyces zagrosensis.
